Protein homeostasis > proteolysis > glutamic peptidase activities > glutamic peptidase
Solanum tuberosum, MapMan bin assignment (Mercator4 v7, UniTato)

Identifier: 19.3.4.4
Parent bin: Protein homeostasis > proteolysis > glutamic peptidase activities

Genes assigned to this bin (1):
- Soltu.DM.07G019730
